One subsystem of AGORA2 Bacillus amyloliquefaciens subsp amyloliquefaciens DC 12, a genome-scale metabolic model of Bacillus amyloliquefaciens subsp amyloliquefaciens DC 12, version 2.01: 8 reactions and 13 genes.

reaction | equation | compartment | EC | gene rule | PMID
6-phospho-beta-galactosidase | Water + Lactose 6-phosphate <-> 6-Phospho-D-galactose + beta D-glucose | cytosol | 3.2.1.85 | g.207940.CDS.734 or g.207940.CDS.433 | -
galactose-6-phosphate isomerase | 6-Phospho-D-galactose <-> D-Tagatose 6-phosphate | cytosol | 5.3.1.26 | g.207940.CDS.2683 | -
2-dehydro-3-deoxy-6-phosphogalactonate aldolase | 2-Dehydro-3-deoxy-D-galactonate 6-phosphate <-> Glyceraldehyde 3-phosphate + Pyruvate | cytosol | 4.1.2.21 | g.207940.CDS.4118 | -
Galactokinase | ATP + D-Galactose -> ADP + D-galactopyranose 1-phosphate + proton | cytosol | 2.7.1.6 | g.207940.CDS.293 or g.207940.CDS.1934 | -
Galactose-1-Phosphate Uridylyltransferase | D-galactopyranose 1-phosphate + proton + UTP <-> Diphosphate + UDP-D-galactose(2-) | cytosol | 2.7.7.10, 2.7.7.64 | g.207940.CDS.434 or g.207940.CDS.2651 | -
UDPglucose 4-Epimerase | UDPglucose <-> UDP-D-galactose(2-) | cytosol | 5.1.3.2 | g.207940.CDS.2373 or g.207940.CDS.286 or g.207940.CDS.3508 | -
UDPglucose-Hexose-1-Phosphate Uridylyltransferase | D-galactopyranose 1-phosphate + UDPglucose <-> D-Glucose 1-phosphate + UDP-D-galactose(2-) | cytosol | 2.7.7.12 | - | -
UTP-Glucose-1-Phosphate Uridylyltransferase | D-Glucose 1-phosphate + proton + UTP <-> Diphosphate + UDPglucose | cytosol | 2.7.7.9 | g.207940.CDS.1506 or g.207940.CDS.2129 | -

Genes: g.207940.CDS.734, g.207940.CDS.433, g.207940.CDS.4118, g.207940.CDS.2683, g.207940.CDS.293, g.207940.CDS.1934, g.207940.CDS.434, g.207940.CDS.2651, g.207940.CDS.1506, g.207940.CDS.2129, g.207940.CDS.2373, g.207940.CDS.286, g.207940.CDS.3508

Subsystem: Galactose metabolism